# Drug metabolism - other enzymes - Corynebacterium lehmanniae WGS1525
KEGG pathway cleh00983
Organism: Corynebacterium lehmanniae WGS1525
The steps and any description are KEGG's general ones. This genome's genes are matched to them by orthology.
Only part of this genome's gene assignments is listed here.
Class: Metabolism > Xenobiotics biodegradation and metabolism

## Reactions
  6-Methylmercaptopurine => 6-Methylthiopurine 5'-monophosphate ribonucleotide. 6-Methylmercaptopurine + 5-Phospho-alpha-D-ribose 1-diphosphate <=> 6-Methylthiopurine 5'-monophosphate ribonucleotide + Diphosphate (R08238, EC 2.4.2.8). Catalysed by hypoxanthine phosphoribosyltransferase: hpt (ACF3NP_00135).
  Mercaptopurine (INN) => 6-Thioinosine-5'-monophosphate. 6-Mercaptopurine + 5-Phospho-alpha-D-ribose 1-diphosphate <=> 6-Thioinosine-5'-monophosphate + Diphosphate (R08237, EC 2.4.2.8). Catalysed by hypoxanthine phosphoribosyltransferase: hpt.
  6-Thioxanthine 5'-monophosphate => 6-Thioguanosine monophosphate. 6-Thioxanthine 5'-monophosphate + ATP + L-Glutamine + H2O <=> 6-Thioguanosine monophosphate + AMP + Diphosphate + L-Glutamate (R08244, EC 6.3.5.2). Catalysed by GMP synthase (glutamine-hydrolysing): guaA (ACF3NP_08020).
  Tioguanine (INN) => 6-Thioguanosine monophosphate. Thioguanine + 5-Phospho-alpha-D-ribose 1-diphosphate <=> 6-Thioguanosine monophosphate + Diphosphate (R08245, EC 2.4.2.8). Catalysed by hypoxanthine phosphoribosyltransferase: hpt.
